Pyrimidine metabolism in Cellulomonas fimi ATCC 484
Subsystem of EMBL GEMs Cellulomonas fimi ATCC 484, a genome-scale metabolic model of Cellulomonas fimi ATCC 484. It holds 3 reactions and 2 genes.
The model file names no subsystems; reactions are grouped by the subsystem or pathway that their identifiers have in BiGG, VMH, KEGG or MetaCyc, so a group may be only a fragment of its pathway.

- CTP + H+ + H2O => Ammonium + UTP in the cytosol. DCTP deaminase (EC 3.5.4.13), encoded by WP_041553696.1.
- Cytidine + ITP => CMP + H+ + IDP in the cytosol. ITP:cytidine 5'-phosphotransferase (EC 2.7.1.48), encoded by WP_013770215.1.
- ITP + Uridine => H+ + IDP + UMP in the cytosol. Uridine kinase (ITP:Uridine) (EC 2.7.1.48), encoded by WP_013770215.1.

Genes: WP_041553696.1, WP_013770215.1